Transport, extracellular in Lactobacillus perolens DSM 12744
Subsystem of EMBL GEMs Lactobacillus perolens DSM 12744, a genome-scale metabolic model of Lactobacillus perolens DSM 12744. It holds 34 reactions and 13 genes.
The model file names no subsystems; reactions are grouped by the subsystem or pathway that their identifiers have in BiGG, VMH, KEGG or MetaCyc, so a group may be only a fragment of its pathway.

1. Acetaldehyde reversible transport (ACALDt)
   Acetaldehyde [extracellular space] <-> Acetaldehyde [cytosol]
   Genes: none (spontaneous)

2. D arabinose reversible transport (ARAB_Dt)
   D Arabinose [extracellular space] <-> D Arabinose [cytosol]

3. L arganine reversible transport via proton symport (ARGt2r)
   L-Arginine [extracellular space] + H+ [extracellular space] -> L-Arginine [cytosol] + H+ [cytosol]
   Genes: WP_057820893.1 or WP_083487702.1

4. Butyrate transport via proton symport, reversible (BUTt2r)
   Butyrate (n-C4:0) [extracellular space] + H+ [extracellular space] <-> Butyrate (n-C4:0) [cytosol] + H+ [cytosol]

5. Benzoate transport (diffusion) (BZt)
   Benzoate [extracellular space] <-> Benzoate [cytosol]
   Genes: none (spontaneous)

6. Choline transport via proton symport (CHLt2)
   Choline [extracellular space] + H+ [extracellular space] <-> Choline [cytosol] + H+ [cytosol]

7. CO2 transporter via diffusion (CO2t)
   CO2 [extracellular space] <-> CO2 [cytosol]
   Genes: none (spontaneous)

8. Carnitine/butyrobetaine antiporter (CRNt7)
   Gamma-butyrobetaine [cytosol] + L-Carnitine [extracellular space] -> L-Carnitine [cytosol] + Gamma-butyrobetaine [extracellular space]

9. M-diaminopimelic acid ABC transport (DAPabc)
   ATP [cytosol] + H2O [cytosol] + Meso-2,6-Diaminoheptanedioate [extracellular space] -> Meso-2,6-Diaminoheptanedioate [cytosol] + ADP [cytosol] + H+ [cytosol] + Phosphate [cytosol]

10. Deoxyribose transport via ABC system (DRIBabc)
   ATP [cytosol] + H2O [cytosol] + Deoxyribose [extracellular space] -> ADP [cytosol] + H+ [cytosol] + Phosphate [cytosol] + Deoxyribose [cytosol]

11. L-fucose transport via proton symport (FUCt)
   L-Fucose [extracellular space] + H+ [extracellular space] <-> L-Fucose [cytosol] + H+ [cytosol]

12. Glyceraldehyde facilitated diffusion (GLYALDt)
   D-Glyceraldehyde [extracellular space] <-> D-Glyceraldehyde [cytosol]
   Genes: WP_057817856.1

13. Glycerol transport via channel (GLYCt)
   Glycerol [cytosol] <-> Glycerol [extracellular space]
   Genes: WP_057817856.1 or WP_057819949.1

14. Glycine reversible transport via proton symport (GLYt2r)
   Glycine [extracellular space] + H+ [extracellular space] <-> Glycine [cytosol] + H+ [cytosol]
   Genes: WP_057818523.1

15. Guanine reversible transport via proton symport (GUAt2r)
   Guanine [extracellular space] + H+ [extracellular space] -> Guanine [cytosol] + H+ [cytosol]
   Genes: WP_057818941.1

16. H2O transport via diffusion (H2Ot)
   H2O [extracellular space] <-> H2O [cytosol]
   Genes: none (spontaneous)

17. H2St
   Hydrogen sulfide [extracellular space] <-> Hydrogen sulfide [cytosol]
   Genes: none (spontaneous)

18. Hypoxanthine reversible transport via proton symport (HXANt2r)
   H+ [extracellular space] + Hypoxanthine [extracellular space] -> H+ [cytosol] + Hypoxanthine [cytosol]
   Genes: WP_057818941.1

19. L lysine reversible transport via proton symport (LYSt2r)
   H+ [extracellular space] + L-Lysine [extracellular space] -> H+ [cytosol] + L-Lysine [cytosol]
   Genes: WP_057819258.1

20. Melibiose transport in via symport (MELIBt2)
   H+ [extracellular space] + Melibiose [extracellular space] -> H+ [cytosol] + Melibiose [cytosol]
   Genes: WP_057820386.1

21. Sodium proton antiporter  HNA is 11 (NAt3_1)
   Sodium [cytosol] + H+ [extracellular space] -> H+ [cytosol] + Sodium [extracellular space]
   Genes: WP_057822220.1 or WP_083487619.1

22. Sodium proton antiporter (H:NA is 1.5) (NAt3_15)
   2 Sodium [cytosol] + 3 H+ [extracellular space] -> 3 H+ [cytosol] + 2 Sodium [extracellular space]
   Genes: WP_057820309.1

23. Nicotinamide acid uptake (NCAMUP)
   Nicotinamide [extracellular space] -> Nicotinamide [cytosol]

24. Ammonia reversible transport (NH4t)
   Ammonium [extracellular space] <-> Ammonium [cytosol]
   Genes: none (spontaneous)

25. NMN permease (NMNP)
   NMN [extracellular space] -> NMN [cytosol]

26. O2 transport  diffusion (O2t)
   O2 [extracellular space] <-> O2 [cytosol]
   Genes: none (spontaneous)

27. Pantothenate sodium symporter (PNTOt4)
   Sodium [extracellular space] + (R)-Pantothenate [extracellular space] <-> Sodium [cytosol] + (R)-Pantothenate [cytosol]

28. Putrescine/ornithine antiporter (PTRCORNt7)
   Ornithine [cytosol] + Putrescine [extracellular space] <-> Putrescine [cytosol] + Ornithine [extracellular space]
   Genes: WP_057820893.1

29. L-serine via sodium symport (SERt4)
   Sodium [extracellular space] + L-Serine [extracellular space] -> Sodium [cytosol] + L-Serine [cytosol]
   Genes: WP_057822191.1

30. Spermidine transport out via proton antiport (SPMDt3)
   Spermidine [cytosol] + H+ [extracellular space] -> H+ [cytosol] + Spermidine [extracellular space]
   Genes: WP_057820305.1

31. Succinate transport via proton symport (SUCCt2r)
   H+ [extracellular space] + Succinate [extracellular space] <-> H+ [cytosol] + Succinate [cytosol]

32. Thiamine transport in via proton symport (THMt2)
   H+ [extracellular space] + Thiamin [extracellular space] -> H+ [cytosol] + Thiamin [cytosol]

33. L-threonine  via sodium symport (THRt4)
   Sodium [extracellular space] + L-Threonine [extracellular space] -> Sodium [cytosol] + L-Threonine [cytosol]
   Genes: WP_057822191.1

34. Urea transport via facilitate diffusion (UREAt)
   Urea [extracellular space] <-> Urea [cytosol]
   Genes: WP_057817856.1

Genes: WP_057820893.1, WP_083487702.1, WP_057817856.1, WP_057819949.1, WP_057818523.1, WP_057818941.1, WP_057819258.1, WP_057820386.1, WP_057822220.1, WP_083487619.1, WP_057820309.1, WP_057822191.1, WP_057820305.1